Pathway: Monobactam biosynthesis - Streptococcus sp. NPS 308
KEGG pathway strn00261
Organism: Streptococcus sp. NPS 308 (Prokaryotes > Bacteria > Bacilli > Streptococcus)
Derived from the reference map by orthology, which does not show that the pathway is active here.
Class: Metabolism > Biosynthesis of other secondary metabolites

## Reactions
* L-Aspartate => 4-Phospho-L-aspartate. ATP + L-Aspartate <=> ADP + 4-Phospho-L-aspartate (R00480, EC 2.7.2.4). Catalysed by aspartate kinase: yclM (SNAG_1552).
* Pyruvate + L-Aspartate 4-semialdehyde => (2S,4S)-4-Hydroxy-2,3,4,5-tetrahydrodipicolinate. L-Aspartate 4-semialdehyde + Pyruvate <=> (2S,4S)-4-Hydroxy-2,3,4,5-tetrahydrodipicolinate + H2O (R10147, EC 4.3.3.7). Catalysed by 4-hydroxy-tetrahydrodipicolinate synthase: dapA (SNAG_1062).
* (2S,4S)-4-Hydroxy-2,3,4,5-tetrahydrodipicolinate => 2,3,4,5-Tetrahydrodipicolinate. 2,3,4,5-Tetrahydrodipicolinate + NAD+ + H2O <=> (2S,4S)-4-Hydroxy-2,3,4,5-tetrahydrodipicolinate + NADH + H+ (R04198, EC 1.17.1.8). Catalysed by 4-hydroxy-tetrahydrodipicolinate reductase: dapB (SNAG_0601).
* (2S,4S)-4-Hydroxy-2,3,4,5-tetrahydrodipicolinate => 2,3,4,5-Tetrahydrodipicolinate. 2,3,4,5-Tetrahydrodipicolinate + NADP+ + H2O <=> (2S,4S)-4-Hydroxy-2,3,4,5-tetrahydrodipicolinate + NADPH + H+ (R04199, EC 1.17.1.8). Catalysed by 4-hydroxy-tetrahydrodipicolinate reductase: dapB.

## Other genes on the map
* asd (SNAG_1063): aspartate-semialdehyde dehydrogenase [K00133; EC 1.2.1.11]
